UDP-β-L-rhamnose biosynthesis

Organism: Brassica rapa FPsc
Source: Brapa_FPscCyc table of 20180702 (computationally predicted pathway/genome database)

Identifier: PWY-3261
Synonyms: UDP-L-rhamnose biosynthesis
Pathway class: UDP-sugar Biosynthesis
Part of: UDP-sugars interconversion
Evidence in the reference record: computational

Summary (from the reference record of this pathway):
General Information: L-Rhamnose is a component of the plant cell wall pectic polysaccharides rhamnogalacturonan I and rhamnogalacturonan II and is also present in diverse secondary metabolites incliding anthocyanins, flavonoids and triterpenoids. Rhamnosyl transferases have been shown to utilize UDP-β-L-rhamnose as the donor substrate [PMID 1939145, 15020741], although in mung bean (Vigna radiata), both dTDP-β-L-Rhamnose and UDP-β-L-rhamnose were reported to act as sugar donors for the rhamnosylation of flavonoids [PMID 13864832]. In general UDP-D-glucose is used in plants rather than dTDP-D-glucose as a precursor in the de novo synthesis of L-rhamnose. Pathway Characteristics: Although the biosynthesis of UDP-L-rhamnose from UDP-D-glucose in Arabidopsis is thought to occur in one step through trifunctional enzymes (see reaction UDP-α-D-glucose + NADPH + H+ = UDP-L-rhamnose + NADP+ + H2O) [PMID 11554483], a second route has been postulated which presumes two enzymatic steps: first the conversion of UDP-D-glucose into UDP-4-keto-6-deoxy-L-mannose via an unidentified UDP-D-glucose-4,6-dehydratase followed by a final conversion to UDP-L-rhamnose via NRS/ER, an enzyme which has been shown to be able to catalyse in vitro the conversion of UDP-4-keto-6-deoxy-L-mannose into UDP-L-rhamnose [PMID 15020741]. To date RHM1 (a paralog of MUM4 which has been postulated to have the trifunctional activity mention hereabove) has been shown to possess a dehydratase domain that can catalyze the conversion of UDP-D-glucose into the reaction intermediate UDP-4-dehydro-6-deoxy-D-glucose; the enzyme could not however be fully expressed in E. coli [PMID 16766693].

Reaction steps:
1. UDP-α-D-glucose => H2O + UDP-4-dehydro-6-deoxy-α-D-glucose (EC 4.2.1.76; UDP-GLUCOSE-46-DEHYDRATASE-RXN)
   enzyme: UDP-glucose 4,6-dehydratase, encoded by Brara.F01189, Brara.G03594, Brara.A03173, Brara.E01485, Brara.E02654, Brara.F00115
2. UDP-4-dehydro-6-deoxy-α-D-glucose <=> UDP-4-dehydro-β-L-rhamnose (EC 5.1.3; RXN-18332)
   enzyme: UDP-4-dehydro-6-deoxy-α-D-glucose 3,5-epimerase, encoded by Brara.A03173, Brara.E01485, Brara.E02654, Brara.F00115, Brara.F00845, Brara.I01415
3. UDP-4-dehydro-β-L-rhamnose + NADPH + H+ => UDP-β-L-rhamnose + NADP+ (EC 1.1.1; RXN-10740)
   enzyme: UDP-4-keto-rhamnose-4-keto-reductase, encoded by Brara.A03173, Brara.E01485, Brara.E02654, Brara.F00115, Brara.F00845, Brara.I01415

Genes (8): Brara.F01189, Brara.G03594, Brara.A03173, Brara.E01485, Brara.E02654, Brara.F00115, Brara.F00845, Brara.I01415
